Organism: Actinacidiphila guanduensis. Proteins placed by automatic annotation (unreviewed entries).

Sub-pathway: 5-aminolevulinate from L-glutamyl-tRNA(Glu)
Step 1 of 2: glutamyl-tRNA reductase (EC 1.2.1.70). Genes: hemA (SAMN05216259_10915, A0A1H0IKC5)
  (S)-4-amino-5-oxopentanoate + tRNA(Glu) + NADP(+) = L-glutamyl-tRNA(Glu) + NADPH + H(+) [RHEA:12344]
Step 2 of 2: glutamate-1-semialdehyde 2,1-aminomutase (EC 5.4.3.8). Genes: hemL (SAMN05216259_10938, A0A1H0IME5)
  (S)-4-amino-5-oxopentanoate = 5-aminolevulinate [RHEA:14265]

Sub-pathway: coproporphyrinogen-III from 5-aminolevulinate
Step 1 of 4: porphobilinogen synthase (EC 4.2.1.24). Genes: SAMN05216259_10918 (A0A1H0IKV8)
  2 5-aminolevulinate = porphobilinogen + 2 H2O + H(+) [RHEA:24064]
Step 4 of 4: uroporphyrinogen decarboxylase (EC 4.1.1.37). Genes: hemE (SAMN05216259_110231, A0A1H0KFW7)
  uroporphyrinogen III + 4 H(+) = coproporphyrinogen III + 4 CO2 [RHEA:19865]

Pathway: protoporphyrin-IX biosynthesis (porphyrin-containing compound metabolism) in Actinacidiphila guanduensis.
